# Nutrient uptake > metal homeostasis > iron > long-distance iron transport > ferric-citrate complex transporter (FRD)

Organism: Eucalyptus grandis
Source: MapMan bin assignment (PLAZA 5.0)

Genes assigned to this bin (4):
LOC104454660, LOC104445285, LOC104454656, LOC104421517

Identifier: 25.4.2.5.1
Parent bin: Nutrient uptake > metal homeostasis > iron > long-distance iron transport
